A KEGG organism pathway
Organism: Zophobihabitans entericus (Prokaryotes > Bacteria > other Gammaproteobacteria > Zophobihabitans)
Projected from a reference pathway through KEGG orthologs, so not all of it need apply to this organism.

Reaction sequence 1:
1. Nitrate => Nitrite. Nitrite + Acceptor + H2O <=> Nitrate + Reduced acceptor (R00798, EC 1.7.99.-). Catalysed by nitrate reductase / nitrite oxidoreductase, alpha subunit: IPMB12_08350; nitrate reductase / nitrite oxidoreductase, beta subunit: narH (IPMB12_08355); nitrate reductase gamma subunit: narI (IPMB12_08365). Alternatively: Nitrate + Hydroquinone <=> Nitrite + Quinone + H2O (R09497, EC 1.7.5.1). Catalysed by nitrate reductase / nitrite oxidoreductase, alpha subunit: IPMB12_08350; nitrate reductase / nitrite oxidoreductase, beta subunit: narH; nitrate reductase gamma subunit: narI.
2. Nitrite => Ammonia. Ammonia + 3 NAD+ + 2 H2O <=> Nitrite + 3 NADH + 3 H+ (R00787, EC 1.7.1.15). Catalysed by nitrite reductase (NADH) large subunit: nirB (IPMB12_01035); nitrite reductase (NADH) small subunit: nirD (IPMB12_01030).

Further reactions:
  Carbamoyl phosphate => Carbamate. ATP + Carbamate <=> ADP + Carbamoyl phosphate (R01395, EC 2.7.2.2). Catalysed by carbamate kinase: IPMB12_01925.
  Ammonia => L-Glutamine. ATP + L-Glutamate + Ammonia <=> ADP + Orthophosphate + L-Glutamine (R00253, EC 6.3.1.2). Catalysed by glutamine synthetase: glnA (IPMB12_00595).
  L-Glutamate <=> Ammonia. L-Glutamate + NADP+ + H2O <=> 2-Oxoglutarate + Ammonia + NADPH + H+ (R00248, EC 1.4.1.13, 1.4.1.4). Catalysed by glutamate dehydrogenase (NADP+): gdhA (IPMB12_05865); glutamate synthase (NADPH) large chain: gltB (IPMB12_08595); glutamate synthase (NADPH) small chain: IPMB12_08600.
  L-Glutamine => L-Glutamate. 2 L-Glutamate + NADP+ <=> L-Glutamine + 2-Oxoglutarate + NADPH + H+ (R00114, EC 1.4.1.13). Catalysed by glutamate synthase (NADPH) large chain: gltB; glutamate synthase (NADPH) small chain: IPMB12_08600.
  CO2 => HCO3-. HCO3- + H+ <=> CO2 + H2O (R10092, EC 4.2.1.1). Catalysed by carbonic anhydrase: can (IPMB12_05090).

Other genes on the map:
  IPMB12_08345: NarK family nitrate/nitrite MFS transporter [K02575]

Name of this pathway: Nitrogen metabolism - Zophobihabitans entericus
KEGG pathway orb00910
Class: Metabolism > Energy metabolism

Modules complete in this genome:
  Dissimilatory nitrate reduction, nitrate => ammonia (M00530)
